beta-Lactam resistance - Rhizobium rosettiformans
KEGG pathway rros01501
Organism: Rhizobium rosettiformans (Prokaryotes > Bacteria > Alphaproteobacteria > Rhizobium)
The steps and any description are KEGG's general ones. This genome's genes are matched to them by orthology.
Only part of this genome's gene assignments is listed here.
Class: Human Diseases > Drug resistance: antimicrobial

## Interactions and regulation (reference wiring, genes placed by orthology)
- Key: -> activation, -| inhibition, => induced expression, =| repressed expression, --- binding, -+- dissociation, ..> indirect effect, -/- lost interaction, ... state change.
- D4A92_21730 [penP] -| beta-Lactam antibiotics
- beta-Lactam antibiotics -| D4A92_07295 [mrcA]/D4A92_13525 [mrcA]/D4A92_15540 [mrcA]; D4A92_19305 [ftsI]; D4A92_03370 [acrA]
- beta-Lactam antibiotics -> oppB (indirect effect)
- oppB -> D4A92_16235 [nagZ] (indirect effect)

## Genes
- D4A92_16235: beta-N-acetylhexosaminidase [K01207; EC 3.2.1.52]
- D4A92_03370: efflux RND transporter periplasmic adaptor subunit [K03585]
- D4A92_19305: penicillin-binding protein 2 [K03587; EC 3.4.16.4]
- D4A92_07295: penicillin-binding protein [K05366; EC 2.4.99.28, 3.4.16.4]
- D4A92_13525: PBP1A family penicillin-binding protein [K05366; EC 2.4.99.28, 3.4.16.4]
- D4A92_15540: penicillin-binding protein 1A [K05366; EC 2.4.99.28, 3.4.16.4]
- oppB (D4A92_13935): oligopeptide transport system permease protein [K15581]
- D4A92_21730: class A beta-lactamase-related serine hydrolase [K17836; EC 3.5.2.6]
